Methylerythritol phosphate pathway

Organism: Arachis duranensis
Source: Plant Reactome R-ADU-1119464; GO: isopentenyl diphosphate biosynthetic process, methylerythritol phosphate pathway (GO:0019288)

Inferred computationally, by protein orthology, from the curated rice pathway; names of forms and residue numbers follow that pathway's proteins.

Parent pathway: Cofactor biosyntheses

Steps, following the curated links (steps without a link are placed after those that make their inputs):

Reaction 1: 2-C-methyl-D-erythritol-4-phosphate+NADP+->1-deoxy-D-xylulose 5-phosphate+NADPH
Equation: 1-deoxy-D-xylulose 5-phosphate + NADPH => 2-C-methyl-D-erythritol-4-phosphate + NADP+
Takes place in: plastid stroma
Enzyme or catalyst: Homologues of 1-deoxy-D-xylulose 5-phosphate reductoisomerase (LOC_OS01G01710.1), 1-deoxy-D-xylulose-5-phosphate reductoisomerase activity (EC 1.1.1.267)
Where:
  2-C-methyl-D-erythritol-4-phosphate = 2-C-methyl-D-erythritol 4-(dihydrogen phosphate)
  Homologues of 1-deoxy-D-xylulose 5-phosphate reductoisomerase (LOC_OS01G01710.1) = any of Aradu.NH17S, Aradu.VM6LR
Followed by: step 2

Reaction 2: 2-C-methyl-D-erythritol 4-phosphate cytidylyltransferase
Equation: 2-C-methyl-D-erythritol-4-phosphate + CTP => 4-(cytidine 5'-diphospho)-2-C-methyl-D-erythritol + PPi
Takes place in: plastid stroma
Enzyme or catalyst: Aradu.RJ582, 2-C-methyl-D-erythritol 4-phosphate cytidylyltransferase activity (EC 2.7.7.60)
Where:
  4-(cytidine 5'-diphospho)-2-C-methyl-D-erythritol = 4-CDP-2-C-methyl-D-erythritol
Followed by: step 3

Reaction 3: 4-(cytidine 5'-diphospho)-2-C-methyl-D-erythritol kinase
Equation: 4-(cytidine 5'-diphospho)-2-C-methyl-D-erythritol + ATP => 2-phospho-4-(cytidine 5'-diphospho)-2-C-methyl-D-erythritol + ADP
Takes place in: plastid stroma
Enzyme or catalyst: Aradu.MGZ8T, 4-(cytidine 5'-diphospho)-2-C-methyl-D-erythritol kinase activity (EC 2.7.1.148)
Where:
  2-phospho-4-(cytidine 5'-diphospho)-2-C-methyl-D-erythritol = 4-CDP-2-C-methyl-D-erythritol 2-phosphate
Followed by: step 4

Reaction 4: 2-C-methyl-D-erythritol 2,4-cyclodiphosphate synthase
Equation: 2-phospho-4-(cytidine 5'-diphospho)-2-C-methyl-D-erythritol => 2-C-methyl-D-erythritol-2,4-cyclodiphosphate + cytidine 5'-monophosphate
Takes place in: plastid stroma
Enzyme or catalyst: 2-C-methyl-D-erythritol 2,4-cyclodiphosphate synthase., 2-C-methyl-D-erythritol 2,4-cyclodiphosphate synthase activity (EC 4.6.1.12)
Where:
  2-C-methyl-D-erythritol-2,4-cyclodiphosphate = 2-C-methyl-D-erythritol 2,4-cyclic diphosphate
  2-C-methyl-D-erythritol 2,4-cyclodiphosphate synthase. = any of Aradu.01AIN, Homologues of eukaryotic aspartyl protease domain containing protein (LOC_OS07G40260.1)
  Homologues of eukaryotic aspartyl protease domain containing protein (LOC_OS07G40260.1) = any of Aradu.Z9YF8, Aradu.45B71
Followed by: step 5

Reaction 5: 1-hydroxy-2-methyl-2-(E)-butenyl 4-diphosphate+H2O+a protein disulfide->2-C-methyl-D-erythritol-2,4-cyclodiphosphate+a protein dithiol
Equation: 2-C-methyl-D-erythritol-2,4-cyclodiphosphate + a protein dithiol => 1-hydroxy-2-methyl-2-(E)-butenyl 4-diphosphate + a protein disulfide + H2O
Takes place in: plastid stroma
Enzyme or catalyst: Homologues of hydroxymethylbutenyl 4-diphosphate synthase (LOC_OS02G39160.1), oxidoreductase activity, acting on CH or CH2 groups, disulfide as acceptor (EC 1.17.4)
Where:
  a protein dithiol = protein dithiol
  1-hydroxy-2-methyl-2-(E)-butenyl 4-diphosphate = (2E)-4-hydroxy-3-methylbut-2-en-1-yl diphosphate
  a protein disulfide = protein disulfide
  Homologues of hydroxymethylbutenyl 4-diphosphate synthase (LOC_OS02G39160.1) = any of Aradu.B7Z5E, Aradu.Z7TG8

Reaction 6: 1-hydroxy-2-methyl-2-(E)-butenyl 4-diphosphate+NAD(P)H+H+->delta3-isopentenyl-PP+NAD(P)++H2O
Equation: 1-hydroxy-2-methyl-2-(E)-butenyl 4-diphosphate + NAD(P)H + H+ => IPPP + H2O + NAD(P)+
Takes place in: plastid stroma
Enzyme or catalyst: Aradu.P16S3, 4-hydroxy-3-methylbut-2-enyl diphosphate reductase activity (EC 1.17.7.4)
Where:
  NAD(P)H = any of NADH, NADPH
  IPPP = isopentenyl diphosphate(3-)
  NAD(P)+ = any of NAD+, NADP+
Followed by: step 7
Leads on, in another pathway, to: isopentenyl-diphosphate delta-isomerase (in Mevalonate pathway)

Reaction 7: Isopentenyl-diphosphate delta-isomerase
Equation: IPPP => DMAPP
Takes place in: plastid stroma
Where:
  DMAPP = prenyl diphosphate
Follows, from another pathway: diphosphomevalonate decarboxylase (in Mevalonate pathway)

Reaction 8: 1-hydroxy-2-methyl-2-(E)-butenyl 4-diphosphate+NAD(P)H+H+->dimethylallyl-PP+NAD(P)++H2O
Equation: 1-hydroxy-2-methyl-2-(E)-butenyl 4-diphosphate + NAD(P)H + H+ => DMAPP + NAD(P)+ + H2O
Takes place in: plastid stroma
Enzyme or catalyst: Aradu.P16S3, 4-hydroxy-3-methylbut-2-enyl diphosphate reductase activity (EC 1.17.7.4)

Genes (10): Aradu.01AIN, Aradu.45B71, Aradu.B7Z5E, Aradu.MGZ8T, Aradu.NH17S, Aradu.P16S3, Aradu.RJ582, Aradu.VM6LR, Aradu.Z7TG8, Aradu.Z9YF8